MapMan bin: RNA processing > RNA modification > pseudouridylation > tRNA pseudouridine synthase (Pus10)
Species: Arabidopsis thaliana
Database: MapMan bin assignment (PLAZA 5.0)
Identifier: 16.5.3.5
Parent bin: RNA processing > RNA modification > pseudouridylation

Genes assigned to this bin (1):
- AT1G20410 (Pseudouridine synthase family protein)
